Organism: Lolium perenne

Inferred computationally, by protein orthology, from the curated rice pathway; names of forms and residue numbers follow that pathway's proteins.

Steps in order:

1. Mannokinase
Inputs: Man + ATP
Outputs: Man6P + ADP
Location: cytosol
Catalyst: Homologues of hexokinase 3 (LOC_OS01G71320), mannokinase activity (EC 2.7.1.7)
Where:
  Man = D-mannopyranose
  Man6P = D-mannopyranose 6-phosphate(2-)
  Homologues of hexokinase 3 (LOC_OS01G71320) = any of LOC127345678, LOC139829740
Followed by: step 2
Leads on, in another pathway, to: Conversion of M6P to M1P; Conversion of F6P to M6P

2. mannose-6-phosphate->fructose-6-phosphate
Inputs: Man6P
Outputs: Fru(6)P
Location: cytosol
Where:
  Fru(6)P = beta-D-fructofuranose 6-phosphate(2-)
Follows, from another pathway: Conversion of G6P to F6P

Genes (2): LOC127345678, LOC139829740

These steps make up the pathway: Mannose degradation
Plant Reactome R-LPR-1119595; GO: mannose catabolic process (GO:0019309)

Parent pathway: Carbohydrate metabolism